RNA biosynthesis > transcriptional regulation > transcription factor (AS2/LOB)
Oryza sativa Japonica Group, MapMan bin assignment (MapMan store resource 541)

Identifier: 15.5.24
Parent bin: RNA biosynthesis > transcriptional regulation

Genes assigned to this bin (36):
LOC4338805, LOC9266422, LOC9266602, LOC_Os08g06659, LOC4349560, LOC107278430, LOC_Os01g39180, LOC4325196, LOC4338488, LOC9268007, LOC4325972, LOC_Os02g48270, LOC_Os01g39220, LOC4327581, LOC4333627, LOC4346866, LOC4331170, LOC4331627, LOC9266080, LOC4324706, LOC4351265, LOC4332483, LOC4343768, LOC107278669, LOC4334380,
LOC_Os01g39160, LOC4327696, LOC9269649, LOC4324906, LOC4332242, LOC4333430, LOC107275883, LOC_Os08g44940, LOC4333227, LOC4324028, LOC9271993
